Pyruvate metabolism in Rhizobium leguminosarum bv phaseoli CCGM1
Subsystem of AGORA2 Rhizobium leguminosarum bv phaseoli CCGM1, a genome-scale metabolic model of Rhizobium leguminosarum bv phaseoli CCGM1, version 2.01. It holds 15 reactions and 39 genes.

1. aldehyde dehydrogenase (aminoacetaldehyde, nad[c]), EC 1.2.1.3
   Aminoacetaldehyde + H2O + NAD+ <-> Glycine + 2 H+ + NADH  (cytosol)
   Genes: RLPCCGM1_RS09955 or RLPCCGM1_RS26195 or RLPCCGM1_RS26320 or RLPCCGM1_RS14395 or RLPCCGM1_RS26095 or RLPCCGM1_RS32590 or RLPCCGM1_RS29205 or RLPCCGM1_RS27065

2. Acetyl-CoA:carbon-dioxide ligase (ADP-forming), EC 6.4.1.2
   Acetyl-CoA + Carboxybiotin-carboxyl-carrier protein -> Holocarboxylase (biotin covalent bound to Lys residue of apoC) + Malonyl-CoA  (cytosol)
   Genes: RLPCCGM1_RS14925 and RLPCCGM1_RS16635

3. 2-Oxogluterate synthase, EC 1.2.4.2, 1.8.1.4, 2.3.1.61
   CO2 + NADH + Succinyl-CoA -> 2-Oxoglutarate + CoA + NAD+  (cytosol)
   Genes: RLPCCGM1_RS15265 or RLPCCGM1_RS15235 or RLPCCGM1_RS15255

4. alcohol dehydrogenase (glycerol), EC 1.1.1.1
   D-Glyceraldehyde + H+ + NADH <-> Glycerol + NAD+  (cytosol)
   Genes: RLPCCGM1_RS25330 or RLPCCGM1_RS12140 or RLPCCGM1_RS25430 or RLPCCGM1_RS09950 or RLPCCGM1_RS07810 or RLPCCGM1_RS09290 or RLPCCGM1_RS00685

5. Lactaldehyde Dehydrogenase, EC 1.2.1.22
   H2O + (S)-lactaldehyde + NAD+ -> 2 H+ + L-lactate + NADH  (cytosol)
   Genes: (RLPCCGM1_RS11520 or RLPCCGM1_RS16135) or (RLPCCGM1_RS22930 and RLPCCGM1_RS22930) or RLPCCGM1_RS22150

6. L-Lactate dehydrogenase, irreversible
   2 Ferricytochrome c + L-lactate -> 2 Ferrocytochrome C + 2 H+ + Pyruvate  (cytosol)
   Genes: RLPCCGM1_RS11370 or RLPCCGM1_RS18860 or RLPCCGM1_RS03935

7. pyruvate oxidase, EC 1.2.3.3
   H+ + O2 + phosphate + Pyruvate -> Acetyl phosphate + CO2 + Hydrogen peroxide  (cytosol)
   Genes: RLPCCGM1_RS27460

8. acetate kinase, EC 2.7.2.1
   Acetate + ATP <-> Acetyl phosphate + ADP  (cytosol)
   Genes: RLPCCGM1_RS12885

9. acylphosphatase (2), EC 3.6.1.7
   Acetyl phosphate + H2O -> Acetate + H+ + phosphate  (cytosol)
   Genes: RLPCCGM1_RS07270

10. L-Lactate dehydrogenase (ubiquinone), EC 1.1.2.3
   L-lactate + Ubiquinone-8 -> Pyruvate + Ubiquinol-8  (cytosol)
   Genes: RLPCCGM1_RS03935 or RLPCCGM1_RS18860 or RLPCCGM1_RS11370

11. L-Lactate dehydrogenase (menaquinone), EC 1.1.2.3
   L-lactate + Menaquinone 8 -> Menaquinol 8 + Pyruvate  (cytosol)
   Genes: RLPCCGM1_RS11370 or RLPCCGM1_RS18860 or RLPCCGM1_RS03935

12. Malic Enzyme (NADP), EC 1.1.1.40
   L-malate + NADP+ -> CO2 + NADPH + Pyruvate  (cytosol)
   Genes: RLPCCGM1_RS18670

13. Methylglyoxal Synthase, EC 4.2.3.3
   Dihydroxyacetone phosphate -> methylglyoxal + phosphate  (cytosol)
   Genes: RLPCCGM1_RS17645

14. Lactoylglutathione Lyase, EC 4.4.1.5
   Reduced glutathione + methylglyoxal -> (R)-S-lactoylglutathionate(1-)  (cytosol)
   Genes: RLPCCGM1_RS04125 or RLPCCGM1_RS20565 or RLPCCGM1_RS19130

15. Hydroxyacylglutathione Hydrolase, EC 3.1.2.6
   H2O + (R)-S-lactoylglutathionate(1-) -> Reduced glutathione + H+ + D-lactate  (cytosol)
   Genes: RLPCCGM1_RS14835 or RLPCCGM1_RS32625 or RLPCCGM1_RS19815 or RLPCCGM1_RS23800

Genes: RLPCCGM1_RS09955, RLPCCGM1_RS26195, RLPCCGM1_RS26320, RLPCCGM1_RS14395, RLPCCGM1_RS26095, RLPCCGM1_RS32590, RLPCCGM1_RS29205, RLPCCGM1_RS27065, RLPCCGM1_RS14925, RLPCCGM1_RS16635, RLPCCGM1_RS12885, RLPCCGM1_RS07270, RLPCCGM1_RS15265, RLPCCGM1_RS15235, RLPCCGM1_RS15255, RLPCCGM1_RS25330, RLPCCGM1_RS12140, RLPCCGM1_RS25430, RLPCCGM1_RS09950, RLPCCGM1_RS07810, RLPCCGM1_RS09290, RLPCCGM1_RS00685, RLPCCGM1_RS14835, RLPCCGM1_RS32625, RLPCCGM1_RS19815, RLPCCGM1_RS23800, RLPCCGM1_RS11520, RLPCCGM1_RS16135, RLPCCGM1_RS22930, RLPCCGM1_RS22150, RLPCCGM1_RS04125, RLPCCGM1_RS20565, RLPCCGM1_RS19130, RLPCCGM1_RS11370, RLPCCGM1_RS18860, RLPCCGM1_RS03935, RLPCCGM1_RS18670, RLPCCGM1_RS17645, RLPCCGM1_RS27460